Organism: Aquipseudomonas alcaligenes NBRC 14159. Proteins placed by automatic annotation (unreviewed entries).

Sub-pathway: S-adenosylmethioninamine from S-adenosyl-L-methionine
Step 1 of 1: adenosylmethionine decarboxylase (EC 4.1.1.50). Genes: speD (PA6_037_00130, U2ZSH8)
  S-adenosyl-L-methionine + H(+) = S-adenosyl 3-(methylsulfanyl)propylamine + CO2 [RHEA:15981]

Pathway: S-adenosylmethioninamine biosynthesis (amine and polyamine biosynthesis) in Aquipseudomonas alcaligenes NBRC 14159.
